Pathway: Tyrosine metabolism - Brucella intermedia
KEGG pathway oin00350
Organism: Brucella intermedia (Prokaryotes > Bacteria > Alphaproteobacteria > Brucella)
Genes are placed on KEGG's reference pathway by orthology. The organism may not use every step.
Class: Metabolism > Amino acid metabolism

## Reactions
  L-Tyrosine <=> 3-(4-Hydroxyphenyl)pyruvate. L-Tyrosine + 2-Oxoglutarate <=> 3-(4-Hydroxyphenyl)pyruvate + L-Glutamate (R00734, EC 2.6.1.1, 2.6.1.9). Catalysed by aspartate aminotransferase: IAR37_11340, IAR37_13935; histidinol-phosphate aminotransferase: IAR37_01235, IAR37_06315.
  L-Tyrosine => 3,4-Dihydroxy-L-phenylalanine. L-Tyrosine + Oxygen <=> 3,4-Dihydroxy-L-phenylalanine + H2O (R00731, EC 1.14.18.1). Catalysed by tyrosinase: IAR37_02355.
  5,6-Dihydroxyindole => Indole-5,6-quinone. 2 5,6-Dihydroxyindole + Oxygen <=> 2 Indole-5,6-quinone + 2 H2O (R04884, EC 1.14.18.1). Catalysed by tyrosinase: IAR37_02355.
  3-Fumarylpyruvate => Pyruvate + Fumarate. 3-Fumarylpyruvate + H2O <=> Fumarate + Pyruvate (R01085, EC 3.7.1.20). Catalysed by fumarylpyruvate hydrolase: IAR37_03045.
  L-Tyrosine => Dopaquinone. 3,4-Dihydroxy-L-phenylalanine + L-Tyrosine + Oxygen <=> Dopaquinone + 3,4-Dihydroxy-L-phenylalanine + H2O (R02078, EC 1.14.18.1). Catalysed by tyrosinase: IAR37_02355.
  2,4-Dihydroxyhept-2-enedioate => Succinate semialdehyde. Succinate semialdehyde + Pyruvate <=> 2,4-Dihydroxyhept-2-enedioate (R01647, EC 4.1.2.52). Catalysed by 4-hydroxy-2-oxoheptanedioate aldolase: IAR37_07630.
  Succinate semialdehyde => Succinate. Succinate semialdehyde + NAD+ + H2O <=> Succinate + NADH + H+ (R00713, EC 1.2.1.16). Catalysed by succinate-semialdehyde dehydrogenase / glutarate-semialdehyde dehydrogenase: IAR37_13035.
  Succinate semialdehyde => Succinate. Succinate semialdehyde + NADP+ + H2O <=> Succinate + NADPH + H+ (R00714, EC 1.2.1.16, 1.2.1.79). Catalysed by succinate-semialdehyde dehydrogenase / glutarate-semialdehyde dehydrogenase: IAR37_13035.
  3,4-Dihydroxyphenylethyleneglycol <=> 3,4-Dihydroxymandelaldehyde. 3,4-Dihydroxyphenylethyleneglycol + NAD+ <=> 3,4-Dihydroxymandelaldehyde + NADH + H+ (R04880, EC 1.1.1.1). Catalysed by alcohol dehydrogenase: IAR37_16905; S-(hydroxymethyl)glutathione dehydrogenase / alcohol dehydrogenase: IAR37_03410; alcohol dehydrogenase, propanol-preferring: adhP (IAR37_04090).
